MapMan bin: Protein homeostasis > proteolysis > serine-type peptidase activities > S8-class protease (subtilisin) families
Species: Cenchrus purpureus
Database: MapMan bin assignment (PLAZA 5.0)
Identifier: 19.4.2.1
Parent bin: Protein homeostasis > proteolysis > serine-type peptidase activities
Child terms with annotated genes: Protein homeostasis > proteolysis > serine-type peptidase activities > S8-class protease (subtilisin) families > protease (SBT1) (22); Protein homeostasis > proteolysis > serine-type peptidase activities > S8-class protease (subtilisin) families > protease (SBT2) (6); Protein homeostasis > proteolysis > serine-type peptidase activities > S8-class protease (subtilisin) families > protease (SBT3) (2); Protein homeostasis > proteolysis > serine-type peptidase activities > S8-class protease (subtilisin) families > protease (SBT4) (10); Protein homeostasis > proteolysis > serine-type peptidase activities > S8-class protease (subtilisin) families > protease (SBT5) (8); Protein homeostasis > proteolysis > serine-type peptidase activities > S8-class protease (subtilisin) families > protease (SBT6.1) (2); Protein homeostasis > proteolysis > serine-type peptidase activities > S8-class protease (subtilisin) families > protease (SBT6.2) (3)

Protein homeostasis > proteolysis > serine-type peptidase activities > S8-class protease (subtilisin) families > protease (SBT1) (22):
GWHGAORA003111, GWHGAORA008012, GWHGAORA017898, GWHGAORA018818, GWHGAORA019720, GWHGAORA021781, GWHGAORA025505, GWHGAORA025510, GWHGAORA026195, GWHGAORA026902, GWHGAORA030791, GWHGAORA036572, GWHGAORA045568, GWHGAORA047750, GWHGAORA050840, GWHGAORA051793, GWHGAORA052542, GWHGAORA054412, GWHGAORA055271, GWHGAORA060998, GWHGAORA061014, GWHGAORA062744

Protein homeostasis > proteolysis > serine-type peptidase activities > S8-class protease (subtilisin) families > protease (SBT2) (6):
- GWHGAORA022001
- GWHGAORA028944
- GWHGAORA031457
- GWHGAORA044956
- GWHGAORA057592
- GWHGAORA062501

Protein homeostasis > proteolysis > serine-type peptidase activities > S8-class protease (subtilisin) families > protease (SBT3) (2):
GWHGAORA048351, GWHGAORA054558

Protein homeostasis > proteolysis > serine-type peptidase activities > S8-class protease (subtilisin) families > protease (SBT4) (10):
GWHGAORA009119, GWHGAORA009376, GWHGAORA009377, GWHGAORA009378, GWHGAORA009379, GWHGAORA009380, GWHGAORA009389, GWHGAORA046979, GWHGAORA046984, GWHGAORA047148

Protein homeostasis > proteolysis > serine-type peptidase activities > S8-class protease (subtilisin) families > protease (SBT5) (8):
- GWHGAORA058746
- GWHGAORA056962
- GWHGAORA031751
- GWHGAORA008940
- GWHGAORA015756
- GWHGAORA002426
- GWHGAORA007744
- GWHGAORA048011

Protein homeostasis > proteolysis > serine-type peptidase activities > S8-class protease (subtilisin) families > protease (SBT6.1) (2):
GWHGAORA017229 GWHGAORA053501

Protein homeostasis > proteolysis > serine-type peptidase activities > S8-class protease (subtilisin) families > protease (SBT6.2) (3):
GWHGAORA024737, GWHGAORA060144, GWHGAORA065348
